One subsystem of AGORA2 Lachnospiraceae nov ERR1022342, a genome-scale metabolic model of Lachnospiraceae nov ERR1022342, version 2.01: 7 reactions and 4 genes.
Reactions are grouped by the subsystem they have in other AGORA2 strains.

- D-Erythrose 4-phosphate + Water + Nicotinamide adenine dinucleotide <=> 4-Phospho-D-erythronate + 2 proton + Nicotinamide adenine dinucleotide - reduced in the cytoplasm. Erythrose 4-phosphate dehydrogenase (EC 1.2.1.72), encoded by ERR1022342.contigs.RAST.CDS.749.
- Glyceraldehyde 3-phosphate + L-glutamine + D-ribulose 5-phosphate(2-) => L-glutamate + 3 Water + proton + hydrogenphosphate + Pyridoxal 5-phosphate in the cytoplasm. Pyridoxine biosynthesis glutamine amidotransferase (EC 2.4.2.-), no gene assigned.
- L-glutamate + 2-Oxo-3-hydroxy-4-phosphobutanoate <=> 2-Oxoglutarate + O-Phospho-4-hydroxy-L-threonine in the cytoplasm. O-Phospho-4-hydroxy-L-threonine:2-oxoglutarate aminotransferase (EC 2.6.1.52), encoded by ERR1022342.contigs.RAST.CDS.2904.
- Water + O-Phospho-4-hydroxy-L-threonine => 4-Hydroxy-L-threonine + hydrogenphosphate in the cytoplasm. 4-Hydroxy-L-threonine synthase (EC 4.2.3.1), encoded by ERR1022342.contigs.RAST.CDS.2817.
- ATP + Pyridoxamine => ADP + proton + Pyridoxamine 5-phosphate in the cytoplasm. Pyridoxamine Kinase (EC 2.7.1.35), encoded by ERR1022342.contigs.RAST.CDS.1578.
- ATP + Pyridoxal => ADP + proton + Pyridoxal 5-phosphate in the cytoplasm. Pyridoxal Kinase (EC 2.7.1.35), encoded by ERR1022342.contigs.RAST.CDS.1578.
- ATP + Pyridoxine => ADP + proton + Pyridoxine 5-phosphate in the cytoplasm. Pyridoxine Kinase (EC 2.7.1.35), encoded by ERR1022342.contigs.RAST.CDS.1578.

Genes: ERR1022342.contigs.RAST.CDS.2817, ERR1022342.contigs.RAST.CDS.749, ERR1022342.contigs.RAST.CDS.2904, ERR1022342.contigs.RAST.CDS.1578

Subsystem: Vitamin B6 metabolism